One subsystem of AGORA2 Lachnoanaerobaculum orale DSM 24553, a genome-scale metabolic model of Lachnoanaerobaculum orale DSM 24553, version 2.01: 14 reactions and 9 genes.
Reactions are grouped by the subsystem they have in other AGORA2 strains.

- Glyceraldehyde 3-phosphate + H+ + Pyruvate -> CO2 + 1-deoxy-D-xylulose 5-phosphate in the cytoplasm. 1-deoxy-D-xylulose 5-phosphate synthase (EC 4.1.3.37), encoded by Lachnoanaerobaculum_orale_DSM_24553__.RAST.CDS.786.
- 1-deoxy-D-xylulose 5-phosphate + H+ + NADPH <-> 2-C-methyl-D-erythritol 4-phosphate + NADP+ in the cytoplasm. 1-deoxy-D-xylulose reductoisomerase, reversible (EC 1.1.1.267), encoded by Lachnoanaerobaculum_orale_DSM_24553__.RAST.CDS.1223.
- 2-C-methyl-D-erythritol 4-phosphate + CTP + H+ -> 4-(cytidine 5-diphospho)-2-C-methyl-D-erythritol + Diphosphate in the cytoplasm. 2-C-methyl-D-erythritol 4-phosphate cytidylyltransferase (EC 2.7.7.60), encoded by Lachnoanaerobaculum_orale_DSM_24553__.RAST.CDS.1579.
- 4-(cytidine 5-diphospho)-2-C-methyl-D-erythritol + ATP -> 2-phospho-4-(cytidine 5-diphospho)-2-C-methyl-D-erythritol + ADP + H+ in the cytoplasm. 4-(cytidine 5-diphospho)-2-C-methyl-D-erythritol kinase (EC 2.7.1.148), encoded by Lachnoanaerobaculum_orale_DSM_24553__.RAST.CDS.136.
- 2-phospho-4-(cytidine 5-diphospho)-2-C-methyl-D-erythritol -> 2-C-methyl-D-erythritol 2,4-cyclodiphosphate + CMP in the cytoplasm. 2-C-methyl-D-erythritol 2,4-cyclodiphosphate synthase (EC 4.6.1.12), encoded by Lachnoanaerobaculum_orale_DSM_24553__.RAST.CDS.1754.
- 2-C-methyl-D-erythritol 2,4-cyclodiphosphate + NADH -> 1-hydroxy-2-methyl-2-(E)-butenyl 4-diphosphate + H2O + NAD+ in the cytoplasm. 2C-methyl-D-erythritol 2,4 cyclodiphosphate dehydratase (EC 1.17.7.1), encoded by Lachnoanaerobaculum_orale_DSM_24553__.RAST.CDS.1221.
- 1-hydroxy-2-methyl-2-(E)-butenyl 4-diphosphate + H+ + NADH -> Dimethylallyl diphosphate + H2O + NAD+ in the cytoplasm. 1-hydroxy-2-methyl-2-(E)-butenyl 4-diphosphate reductase (dmpp) (EC 1.17.1.2), encoded by Lachnoanaerobaculum_orale_DSM_24553__.RAST.CDS.803 or Lachnoanaerobaculum_orale_DSM_24553__.RAST.CDS.804.
- 1-hydroxy-2-methyl-2-(E)-butenyl 4-diphosphate + H+ + NADPH <-> Dimethylallyl diphosphate + H2O + NADP+ in the cytoplasm. 4-hydroxy-3-methylbut-2-enyl diphosphate reductase (NADP), reversible (EC 1.17.1.2), encoded by Lachnoanaerobaculum_orale_DSM_24553__.RAST.CDS.804 or Lachnoanaerobaculum_orale_DSM_24553__.RAST.CDS.803.
- 1-hydroxy-2-methyl-2-(E)-butenyl 4-diphosphate + H+ + NADH -> H2O + Isopentenyl diphosphate + NAD+ in the cytoplasm. 1-hydroxy-2-methyl-2-(E)-butenyl 4-diphosphate reductase (ipdp) (EC 1.17.1.2), encoded by Lachnoanaerobaculum_orale_DSM_24553__.RAST.CDS.804 or Lachnoanaerobaculum_orale_DSM_24553__.RAST.CDS.803.
- 2-trans,6-trans,10-trans-geranylgeranyl diphosphate(3-) + Isopentenyl diphosphate -> all-trans-Pentaprenyl diphosphate + Diphosphate in the cytoplasm. geranylgeranyltranstransferase (EC 2.5.1.81), encoded by Lachnoanaerobaculum_orale_DSM_24553__.RAST.CDS.1069.
- Isopentenyl diphosphate + all-trans-Pentaprenyl diphosphate -> all-trans-Hexaprenyl diphosphate + Diphosphate in the cytoplasm. trans-pentaprenyltranstransferase (EC 2.5.1.90), encoded by Lachnoanaerobaculum_orale_DSM_24553__.RAST.CDS.1069.
- all-trans-Hexaprenyl diphosphate + Isopentenyl diphosphate -> all-trans-Heptaprenyl diphosphate + Diphosphate in the cytoplasm. trans-hexaprenyltranstransferase (EC 2.5.1.30), encoded by unknown gene and Lachnoanaerobaculum_orale_DSM_24553__.RAST.CDS.1069.
- all-trans-Heptaprenyl diphosphate + Isopentenyl diphosphate -> all-trans-Octaprenyl diphosphate + Diphosphate in the cytoplasm. all-trans-Heptaprenyltransferase (EC 2.5.1.90), no gene assigned.
- 1-hydroxy-2-methyl-2-(E)-butenyl 4-diphosphate + H+ + NADPH -> H2O + Isopentenyl diphosphate + NADP+ in the cytoplasm. isopentenyl-diphosphateNAD(P)+ oxidoreductase (EC 1.17.1.2), encoded by Lachnoanaerobaculum_orale_DSM_24553__.RAST.CDS.804 or Lachnoanaerobaculum_orale_DSM_24553__.RAST.CDS.803.

Genes: Lachnoanaerobaculum_orale_DSM_24553__.RAST.CDS.136, Lachnoanaerobaculum_orale_DSM_24553__.RAST.CDS.803, Lachnoanaerobaculum_orale_DSM_24553__.RAST.CDS.804, Lachnoanaerobaculum_orale_DSM_24553__.RAST.CDS.1223, Lachnoanaerobaculum_orale_DSM_24553__.RAST.CDS.786, Lachnoanaerobaculum_orale_DSM_24553__.RAST.CDS.1069, Lachnoanaerobaculum_orale_DSM_24553__.RAST.CDS.1221, Lachnoanaerobaculum_orale_DSM_24553__.RAST.CDS.1754, Lachnoanaerobaculum_orale_DSM_24553__.RAST.CDS.1579

Subsystem: Terpenoid backbone biosynthesis